One subsystem of AGORA2 Ochrobactrum anthropi CTS 325, a genome-scale metabolic model of Ochrobactrum anthropi CTS 325, version 2.01: 159 reactions and 49 genes (part 2 of 2).
Reactions are grouped by the subsystem they have in other AGORA2 strains.

- 2-Methylprop-2-enoyl-CoA + H2O -> (S)-3-Hydroxyisobutyryl-CoA in the cytoplasm. 3-hydroxyacyl-CoA dehydratase (3-hydroxyisobutyryl-CoA) (EC 4.2.1.17), encoded by Q7K_RS0118975 or IR196_RS22715 [WP_010657808.1] or IR196_RS05560 [WP_010659197.1] or IR196_RS18275 [WP_010659614.1] or IR196_RS09825 [WP_010657847.1] or IR196_RS21925 [WP_010657631.1] or WP_010658348.1 or Q7K_RS0108980 or Q7K_RS0104595 or Q7K_RS0108965. MetaNetX MNXR32870.
- (R)-3-hydroxybutanoyl-CoA(4-) <-> crotonoyl-CoA(4-) + H2O in the cytoplasm. 3-hydroxyacyl-CoA ((R)-3-hydroxybutanoyl-CoA) (EC 4.2.1.55), encoded by Q7K_RS0100785. MetaNetX MNXR154.
- (S)-3-hydroxybutanoyl-CoA(4-) <-> crotonoyl-CoA(4-) + H2O in the cytoplasm. 3-hydroxyacyl-CoA dehydratase (3-hydroxybutanoyl-CoA) (EC 4.2.1.17), encoded by IR196_RS22715 [WP_010657808.1] or IR196_RS18275 [WP_010659614.1] or IR196_RS05560 [WP_010659197.1] or IR196_RS21925 [WP_010657631.1] or IR196_RS09825 [WP_010657847.1] or WP_010658348.1 or Q7K_RS0108965 or Q7K_RS0104595 or Q7K_RS0108980. MetaNetX MNXR1863.
- 2-methylcrotonoyl-CoA(4-) + H2O <-> (2S,3S)-3-hydroxy-2-methylbutanoyl-CoA(4-) in the cytoplasm. 2-Methylprop-2-enoyl-CoA (2-Methylbut-2-enoyl-CoA) (EC 4.2.1.17), encoded by IR196_RS05560 [WP_010659197.1] or IR196_RS18275 [WP_010659614.1] or IR196_RS22715 [WP_010657808.1] or Q7K_RS0104595 or Q7K_RS0108980 or Q7K_RS0108965 or IR196_RS09825 [WP_010657847.1] or IR196_RS21925 [WP_010657631.1] or WP_010658348.1 or Q7K_RS0109040. MetaNetX MNXR1873.
- (2S,3S)-3-hydroxy-2-methylbutanoyl-CoA(4-) + NAD+ <-> 2-methylacetoacetyl-CoA(4-) + H+ + NADH in the cytoplasm. 3-hydroxyacyl-CoA dehydrogenase (2-Methylacetoacetyl-CoA) (EC 1.1.1.35), encoded by (Q7K_RS0109040 and (WP_029376202.1 or IR196_RS05555 [WP_010659196.1] or Q7K_RS0122530 or IR196_RS05630 [WP_010659212.1] or Q7K_RS0109040 or Q7K_RS0108980 or IR196_RS05575 [WP_010659200.1] or Q7K_RS0117920)) or IR196_RS06645 [WP_010661740.1] or Q7K_RS0117920 or IR196_RS05575 [WP_010659200.1] or Q7K_RS0108980 or WP_029376202.1 or IR196_RS05555 [WP_010659196.1] or Q7K_RS0122530 or Q7K_RS0109040 or IR196_RS05630 [WP_010659212.1]. MetaNetX MNXR2909.
- ATP + CoA + tetradecanoate (n-C14:0) -> AMP + Diphosphate + Tetradecanoyl-CoA (n-C14:0CoA) in the cytoplasm. Fatty-Acid- Coenzyme A Ligase (Tetradecanoate) (EC 6.2.1.3), encoded by Q7K_RS0121640 or Q7K_RS0103795 or WP_010658196.1.
- ATP + CoA + Hexadecanoate (n-C16:0) -> AMP + Palmitoyl-CoA (n-C16:0CoA) + Diphosphate in the cytoplasm. C160 Fatty Acid Activation (EC 6.2.1.3), encoded by WP_010658196.1 or Q7K_RS0103795 or Q7K_RS0121640 or Q7K_RS0101900.
- ATP + CoA + Hexadecenoate (n-C16:1) <-> AMP + Hexadecenoyl-CoA (n-C16:1CoA) + Diphosphate in the cytoplasm. Fatty-Acid- Coenzyme A Ligase (Hexadecenoate), encoded by WP_010658196.1 or Q7K_RS0121640 or Q7K_RS0103795. MetaNetX MNXR99156.
- ATP + CoA + octadecanoate (n-C18:0) -> AMP + Diphosphate + Stearoyl-CoA (n-C18:0CoA) in the cytoplasm. C180 Fatty Acid Activation (EC 6.2.1.3), encoded by Q7K_RS0121640 or Q7K_RS0103795 or WP_010658196.1.
- ATP + CoA + octadecenoate (n-C18:1) -> AMP + Octadecenoyl-CoA (n-C18:1CoA) + Diphosphate in the cytoplasm. C181 Fatty Acid Activation (EC 6.2.1.3), encoded by Q7K_RS0121640 or Q7K_RS0103795 or WP_010658196.1.
- ATP + CoA + Fatty acid (Anteiso-C15:0) <-> fa4coa,Anteiso-C15:0 CoA Anteisopentadecanoyl-CoA + AMP + Diphosphate in the cytoplasm. fatty-acid--CoA ligase (ANTEISO15) (EC 6.2.1.3), encoded by WP_010658196.1 or Q7K_RS0103795 or Q7K_RS0121640. MetaNetX MNXR27602.
- ATP + CoA + Fatty acid (Anteiso-C17:0) <-> fa12coa,Anteiso-C17:0 CoA Anteisoheptadecanoyl-CoA + AMP + Diphosphate in the cytoplasm. fatty-acid--CoA ligase (ANTEISO17) (EC 6.2.1.3), encoded by WP_010658196.1 or Q7K_RS0103795 or Q7K_RS0121640. MetaNetX MNXR27605.
- ATP + CoA + Fatty acid (Iso-C14:0) <-> AMP + fa1coa,Iso-C14:0 CoA Isotetradecanoyl-CoA + Diphosphate in the cytoplasm. fatty-acid--CoA ligase (ISO14) (EC 6.2.1.3), encoded by Q7K_RS0121640 or Q7K_RS0103795 or WP_010658196.1. MetaNetX MNXR27601.
- ATP + CoA + Fatty acid (Iso-C15:0) <-> AMP + fa3coa,Iso-C15:0 CoA Isopentadecanoyl-CoA + Diphosphate in the cytoplasm. fatty-acid--CoA ligase (ISO15) (EC 6.2.1.3), encoded by WP_010658196.1 or Q7K_RS0121640 or Q7K_RS0103795. MetaNetX MNXR27603.
- ATP + CoA + Fatty acid (iso-C16:0) <-> AMP + fa6coa,Iso-C16:0 CoA Isohexadecanoyl-CoA + Diphosphate in the cytoplasm. fatty-acid--CoA ligase (ISO16) (EC 6.2.1.3), encoded by Q7K_RS0103795 or Q7K_RS0121640 or WP_010658196.1. MetaNetX MNXR27604.
- ATP + CoA + Fatty acid (Iso-C17:0) <-> AMP + fa11coa, Iso-C17:0 CoA Isoheptadecanoyl-CoA + Diphosphate in the cytoplasm. fatty-acid--CoA ligase (ISO17) (EC 6.2.1.3), encoded by Q7K_RS0103795 or Q7K_RS0121640 or WP_010658196.1. MetaNetX MNXR27606.
- Acetoacetyl-CoA + H+ + NADH <-> (S)-3-hydroxybutanoyl-CoA(4-) + NAD+ in the cytoplasm. 3-hydroxyacyl-CoA dehydrogenase (acetoacetyl-CoA) (EC 1.1.1.35), encoded by (Q7K_RS0109040 and (Q7K_RS0117920 or Q7K_RS0108980 or IR196_RS05575 [WP_010659200.1] or Q7K_RS0109040 or IR196_RS05630 [WP_010659212.1] or Q7K_RS0122530 or IR196_RS05555 [WP_010659196.1] or WP_029376202.1)) or Q7K_RS0117920 or IR196_RS05575 [WP_010659200.1] or Q7K_RS0108980 or Q7K_RS0109040 or IR196_RS05630 [WP_010659212.1] or Q7K_RS0122530 or IR196_RS05555 [WP_010659196.1] or WP_029376202.1. MetaNetX MNXR2899.
- 3-Oxohexanoyl-CoA + H+ + NADH <-> (S)-3-Hydroxyhexanoyl-CoA + NAD+ in the cytoplasm. 3-hydroxyacyl-CoA dehydrogenase (3-oxohexanoyl-CoA) (EC 1.1.1.35), encoded by ((IR196_RS05575 [WP_010659200.1] or Q7K_RS0108980 or IR196_RS05555 [WP_010659196.1] or WP_029376202.1 or Q7K_RS0109040 or IR196_RS05630 [WP_010659212.1] or Q7K_RS0122530 or Q7K_RS0117920) and Q7K_RS0109040) or IR196_RS05630 [WP_010659212.1] or Q7K_RS0109040 or Q7K_RS0122530 or WP_029376202.1 or IR196_RS05555 [WP_010659196.1] or Q7K_RS0108980 or IR196_RS05575 [WP_010659200.1] or Q7K_RS0117920. MetaNetX MNXR2901.
- 3-Oxooctanoyl-CoA + H+ + NADH <-> (S)-3-Hydroxyoctanoyl-CoA + NAD+ in the cytoplasm. 3-hydroxyacyl-CoA dehydrogenase (3-oxooctanoyl-CoA) (EC 1.1.1.35), encoded by ((Q7K_RS0117920 or IR196_RS05575 [WP_010659200.1] or Q7K_RS0108980 or IR196_RS05555 [WP_010659196.1] or WP_029376202.1 or Q7K_RS0122530 or Q7K_RS0109040 or IR196_RS05630 [WP_010659212.1]) and Q7K_RS0109040) or Q7K_RS0108980 or IR196_RS05575 [WP_010659200.1] or IR196_RS05555 [WP_010659196.1] or WP_029376202.1 or Q7K_RS0122530 or IR196_RS05630 [WP_010659212.1] or Q7K_RS0109040 or Q7K_RS0117920. MetaNetX MNXR2902.
- (S)-3-Hydroxyoctanoyl-CoA <-> H2O + trans-Oct-2-enoyl-CoA in the cytoplasm. 3-hydroxyacyl-CoA dehydratase (3-hydroxyoctanoyl-CoA) (EC 4.2.1.17), encoded by IR196_RS05560 [WP_010659197.1] or IR196_RS18275 [WP_010659614.1] or IR196_RS22715 [WP_010657808.1] or Q7K_RS0108980 or Q7K_RS0104595 or Q7K_RS0108965 or IR196_RS21925 [WP_010657631.1] or WP_010658348.1 or IR196_RS09825 [WP_010657847.1]. MetaNetX MNXR1867.
- 3-Oxodecanoyl-CoA + H+ + NADH <-> (S)-3-Hydroxydecanoyl-CoA + NAD+ in the cytoplasm. 3-hydroxyacyl-CoA dehydrogenase (3-oxodecanoyl-CoA) (EC 1.1.1.35), encoded by (Q7K_RS0109040 and (IR196_RS05575 [WP_010659200.1] or Q7K_RS0108980 or IR196_RS05555 [WP_010659196.1] or WP_029376202.1 or IR196_RS05630 [WP_010659212.1] or Q7K_RS0109040 or Q7K_RS0122530 or Q7K_RS0117920)) or IR196_RS05575 [WP_010659200.1] or Q7K_RS0108980 or WP_029376202.1 or IR196_RS05555 [WP_010659196.1] or Q7K_RS0122530 or IR196_RS05630 [WP_010659212.1] or Q7K_RS0109040 or Q7K_RS0117920. MetaNetX MNXR2903.
- (S)-3-Hydroxydecanoyl-CoA <-> trans-Dec-2-enoyl-CoA + H2O in the cytoplasm. 3-hydroxyacyl-CoA dehydratase (3-hydroxydecanoyl-CoA) (EC 4.2.1.17), encoded by IR196_RS22715 [WP_010657808.1] or IR196_RS18275 [WP_010659614.1] or IR196_RS05560 [WP_010659197.1] or IR196_RS09825 [WP_010657847.1] or WP_010658348.1 or IR196_RS21925 [WP_010657631.1] or Q7K_RS0108965 or Q7K_RS0108980 or Q7K_RS0104595. MetaNetX MNXR1868.
- 3-Oxododecanoyl-CoA + H+ + NADH <-> (S)-3-Hydroxydodecanoyl-CoA + NAD+ in the cytoplasm. 3-hydroxyacyl-CoA dehydrogenase (3-oxododecanoyl-CoA) (EC 1.1.1.35), encoded by (Q7K_RS0109040 and (IR196_RS05575 [WP_010659200.1] or Q7K_RS0108980 or Q7K_RS0122530 or Q7K_RS0109040 or IR196_RS05630 [WP_010659212.1] or WP_029376202.1 or IR196_RS05555 [WP_010659196.1] or Q7K_RS0117920)) or Q7K_RS0108980 or IR196_RS05575 [WP_010659200.1] or Q7K_RS0109040 or IR196_RS05630 [WP_010659212.1] or Q7K_RS0122530 or IR196_RS05555 [WP_010659196.1] or WP_029376202.1 or Q7K_RS0117920. MetaNetX MNXR2904.
- (S)-3-Hydroxydodecanoyl-CoA <-> trans-Dodec-2-enoyl-CoA + H2O in the cytoplasm. 3-hydroxyacyl-CoA dehydratase (3-hydroxydodecanoyl-CoA) (EC 4.2.1.17), encoded by IR196_RS09825 [WP_010657847.1] or IR196_RS21925 [WP_010657631.1] or WP_010658348.1 or Q7K_RS0108980 or Q7K_RS0104595 or Q7K_RS0108965 or IR196_RS22715 [WP_010657808.1] or IR196_RS05560 [WP_010659197.1] or IR196_RS18275 [WP_010659614.1]. MetaNetX MNXR1869.
- 3-Oxotetradecanoyl-CoA + H+ + NADH <-> (S)-3-Hydroxytetradecanoyl-CoA + NAD+ in the cytoplasm. 3-hydroxyacyl-CoA dehydrogenase (3-oxotetradecanoyl-CoA) (EC 1.1.1.35), encoded by (Q7K_RS0109040 and (Q7K_RS0117920 or IR196_RS05575 [WP_010659200.1] or Q7K_RS0108980 or WP_029376202.1 or IR196_RS05555 [WP_010659196.1] or IR196_RS05630 [WP_010659212.1] or Q7K_RS0109040 or Q7K_RS0122530)) or IR196_RS05555 [WP_010659196.1] or WP_029376202.1 or Q7K_RS0109040 or IR196_RS05630 [WP_010659212.1] or Q7K_RS0122530 or Q7K_RS0108980 or IR196_RS05575 [WP_010659200.1] or Q7K_RS0117920. MetaNetX MNXR2905.
- (S)-3-Hydroxytetradecanoyl-CoA <-> H2O + trans-Tetradec-2-enoyl-CoA in the cytoplasm. 3-hydroxyacyl-CoA dehydratase (3-hydroxytetradecanoyl-CoA) (EC 4.2.1.17), encoded by IR196_RS22715 [WP_010657808.1] or IR196_RS05560 [WP_010659197.1] or IR196_RS18275 [WP_010659614.1] or IR196_RS09825 [WP_010657847.1] or WP_010658348.1 or IR196_RS21925 [WP_010657631.1] or Q7K_RS0108980 or Q7K_RS0104595 or Q7K_RS0108965. MetaNetX MNXR1870.
- 3-oxopalmitoyl-CoA(4-) + H+ + NADH <-> (S)-3-Hydroxyhexadecanoyl-CoA + NAD+ in the cytoplasm. 3-hydroxyacyl-CoA dehydrogenase (3-oxohexadecanoyl-CoA) (EC 1.1.1.35), encoded by (Q7K_RS0109040 and (Q7K_RS0117920 or Q7K_RS0108980 or IR196_RS05575 [WP_010659200.1] or IR196_RS05630 [WP_010659212.1] or Q7K_RS0109040 or Q7K_RS0122530 or IR196_RS05555 [WP_010659196.1] or WP_029376202.1)) or Q7K_RS0117920 or IR196_RS05575 [WP_010659200.1] or Q7K_RS0108980 or IR196_RS05555 [WP_010659196.1] or WP_029376202.1 or Q7K_RS0109040 or IR196_RS05630 [WP_010659212.1] or Q7K_RS0122530. MetaNetX MNXR2906.
- (S)-3-Hydroxyhexadecanoyl-CoA <-> H2O + trans-Hexadec-2-enoyl-CoA in the cytoplasm. 3-hydroxyacyl-CoA dehydratase (3-hydroxyhexadecanoyl-CoA) (EC 4.2.1.17), encoded by Q7K_RS0104595 or Q7K_RS0108980 or Q7K_RS0108965 or IR196_RS21925 [WP_010657631.1] or IR196_RS09825 [WP_010657847.1] or WP_010658348.1 or IR196_RS05560 [WP_010659197.1] or IR196_RS18275 [WP_010659614.1] or IR196_RS22715 [WP_010657808.1]. MetaNetX MNXR1871.
- (3S)-3-Hydroxyadipyl-CoA + NAD+ -> H+ + NADH + 3-Oxoadipyl-CoA in the cytoplasm. 3-hydroxyadipyl-CoA dehydrogenase (NADH) (EC 1.1.1.35), encoded by (Q7K_RS0109040 and (IR196_RS05575 [WP_010659200.1] or Q7K_RS0108980 or IR196_RS05555 [WP_010659196.1] or WP_029376202.1 or Q7K_RS0122530 or IR196_RS05630 [WP_010659212.1] or Q7K_RS0109040 or Q7K_RS0117920)) or Q7K_RS0117920 or Q7K_RS0122530 or Q7K_RS0109040 or IR196_RS05630 [WP_010659212.1] or WP_029376202.1 or IR196_RS05555 [WP_010659196.1] or Q7K_RS0108980 or IR196_RS05575 [WP_010659200.1]. MetaNetX MNXR60328.
- Acetyl-ACP + H+ + Malonyl-[acyl-carrier protein] -> acyl carrier protein + Acetoacetyl-ACP + CO2 in the cytoplasm. beta-ketoacyl-ACP synthase (EC 2.3.1.41), encoded by ((Q7K_RS0119725 or Q7K_RS0104830) and Q7K_RS0119060) or Q7K_RS0101605 or Q7K_RS0122090. MetaNetX MNXR83172.
- Acetoacetyl-ACP + H+ + NADPH <-> (3R)-3-Hydroxyacyl-[acyl-carrier protein] + NADP+ in the cytoplasm. 3-oxoacyl-[acyl-carrier-protein] reductase (n-C4:0) (EC 1.1.1.100), encoded by Q7K_RS0100770 or Q7K_RS0120765 or Q7K_RS0120915 or Q7K_RS0104820 or Q7K_RS0100755 or Q7K_RS0105490 or Q7K_RS0113515 or Q7K_RS0108680 or Q7K_RS0109870 or Q7K_RS0111740 or Q7K_RS0119090 or Q7K_RS0117980 or Q7K_RS0120250 or Q7K_RS0105670. MetaNetX MNXR74285.
- (3R)-3-Hydroxyacyl-[acyl-carrier protein] -> But-2-enoyl-[acyl-carrier protein] + H2O in the cytoplasm. 3-hydroxyacyl-[acyl-carrier-protein] dehydratase (n-C4:0) (EC 4.2.1.59), no gene assigned. MetaNetX MNXR71008.
- But-2-enoyl-[acyl-carrier protein] + H+ + NADH -> Butyryl-ACP (n-C4:0ACP) + NAD+ in the cytoplasm. enoyl-[acyl-carrier-protein] reductase (NADH) (n-C4:0) (EC 1.3.1.9), encoded by Q7K_RS0101600 or Q7K_RS0104635.
- Butyryl-ACP (n-C4:0ACP) + H+ + Malonyl-[acyl-carrier protein] -> 3-Oxohexanoyl-[acyl-carrier protein] + acyl carrier protein + CO2 in the cytoplasm. 3-oxoacyl-[acyl-carrier-protein] synthase (n-C6:0) (EC 2.3.1.41), encoded by ((Q7K_RS0119725 or Q7K_RS0104830) and Q7K_RS0119060) or Q7K_RS0101605 or Q7K_RS0122090. MetaNetX MNXR81385.
- 3-Oxohexanoyl-[acyl-carrier protein] + H+ + NADPH <-> (R)-3-Hydroxyhexanoyl-[acyl-carrier protein] + NADP+ in the cytoplasm. 3-oxoacyl-[acyl-carrier-protein] reductase (n-C6:0) (EC 1.1.1.100), encoded by Q7K_RS0104820 or Q7K_RS0120765 or Q7K_RS0120915 or Q7K_RS0100770 or Q7K_RS0100755 or Q7K_RS0109870 or Q7K_RS0108680 or Q7K_RS0113515 or Q7K_RS0105490 or Q7K_RS0105670 or Q7K_RS0117980 or Q7K_RS0120250 or Q7K_RS0111740 or Q7K_RS0119090. MetaNetX MNXR68190.
- (R)-3-Hydroxyhexanoyl-[acyl-carrier protein] -> H2O + trans-Hex-2-enoyl-[acyl-carrier protein] in the cytoplasm. 3-hydroxyacyl-[acyl-carrier-protein] dehydratase (n-C6:0) (EC 4.2.1.59), no gene assigned. MetaNetX MNXR68177.
- H+ + NADH + trans-Hex-2-enoyl-[acyl-carrier protein] -> Hexanoyl-ACP (n-C6:0ACP) + NAD+ in the cytoplasm. enoyl-[acyl-carrier-protein] reductase (NADH) (n-C6:0) (EC 1.3.1.9), encoded by Q7K_RS0101600 or Q7K_RS0104635. MetaNetX MNXR68780.
- H+ + Hexanoyl-ACP (n-C6:0ACP) + Malonyl-[acyl-carrier protein] -> 3-Oxooctanoyl-[acyl-carrier protein] + acyl carrier protein + CO2 in the cytoplasm. 3-oxoacyl-[acyl-carrier-protein] synthase (n-C8:0) (EC 2.3.1.41), encoded by (Q7K_RS0119060 and (Q7K_RS0119725 or Q7K_RS0104830)) or Q7K_RS0101605 or Q7K_RS0122090. MetaNetX MNXR81386.
- 3-Oxooctanoyl-[acyl-carrier protein] + H+ + NADPH <-> (R)-3-Hydroxyoctanoyl-[acyl-carrier protein] + NADP+ in the cytoplasm. 3-oxoacyl-[acyl-carrier-protein] reductase (n-C8:0) (EC 1.1.1.100), encoded by Q7K_RS0105490 or Q7K_RS0113515 or Q7K_RS0108680 or Q7K_RS0109870 or Q7K_RS0119090 or Q7K_RS0111740 or Q7K_RS0120250 or Q7K_RS0117980 or Q7K_RS0105670 or Q7K_RS0100770 or Q7K_RS0120765 or Q7K_RS0120915 or Q7K_RS0104820 or Q7K_RS0100755. MetaNetX MNXR68191.
- (R)-3-Hydroxyoctanoyl-[acyl-carrier protein] -> H2O + trans-Oct-2-enoyl-[acyl-carrier protein] in the cytoplasm. 3-hydroxyacyl-[acyl-carrier-protein] dehydratase (n-C8:0) (EC 4.2.1.59), no gene assigned. MetaNetX MNXR68178.
- H+ + NADH + trans-Oct-2-enoyl-[acyl-carrier protein] -> NAD+ + Octanoyl-ACP (n-C8:0ACP) in the cytoplasm. enoyl-[acyl-carrier-protein] reductase (NADH) (n-C8:0) (EC 1.3.1.9), encoded by Q7K_RS0101600 or Q7K_RS0104635. MetaNetX MNXR68782.
- H+ + Malonyl-[acyl-carrier protein] + Octanoyl-ACP (n-C8:0ACP) -> 3-Oxodecanoyl-[acyl-carrier protein] + acyl carrier protein + CO2 in the cytoplasm. 3-oxoacyl-[acyl-carrier-protein] synthase (n-C10:0) (EC 2.3.1.41), encoded by ((Q7K_RS0104830 or Q7K_RS0119725) and Q7K_RS0119060) or Q7K_RS0101605 or Q7K_RS0122090. MetaNetX MNXR81380.
- 3-Oxodecanoyl-[acyl-carrier protein] + H+ + NADPH <-> (R)-3-Hydroxydecanoyl-[acyl-carrier protein] + NADP+ in the cytoplasm. 3-oxoacyl-[acyl-carrier-protein] reductase (n-C10:0) (EC 1.1.1.100), encoded by Q7K_RS0120250 or Q7K_RS0117980 or Q7K_RS0111740 or Q7K_RS0119090 or Q7K_RS0105670 or Q7K_RS0105490 or Q7K_RS0109870 or Q7K_RS0113515 or Q7K_RS0108680 or Q7K_RS0100755 or Q7K_RS0120765 or Q7K_RS0120915 or Q7K_RS0100770 or Q7K_RS0104820. MetaNetX MNXR68183.
- (R)-3-Hydroxydecanoyl-[acyl-carrier protein] -> H2O + trans-Dec-2-enoyl-[acyl-carrier protein] in the cytoplasm. 3-hydroxyacyl-[acyl-carrier-protein] dehydratase (n-C10:0) (EC 4.2.1.59), no gene assigned. MetaNetX MNXR68167.
- H+ + NADH + trans-Dec-2-enoyl-[acyl-carrier protein] -> Decanoyl-ACP (n-C10:0ACP) + NAD+ in the cytoplasm. enoyl-[acyl-carrier-protein] reductase (NADH) (n-C10:0) (EC 1.3.1.9), encoded by Q7K_RS0101600 or Q7K_RS0104635. MetaNetX MNXR68768.
- Decanoyl-ACP (n-C10:0ACP) + H+ + Malonyl-[acyl-carrier protein] -> 3-Oxododecanoyl-[acyl-carrier protein] + acyl carrier protein + CO2 in the cytoplasm. 3-oxoacyl-[acyl-carrier-protein] synthase (n-C12:0) (EC 2.3.1.41), encoded by (Q7K_RS0119060 and (Q7K_RS0104830 or Q7K_RS0119725)) or Q7K_RS0101605 or Q7K_RS0122090. MetaNetX MNXR81381.
- 3-Oxododecanoyl-[acyl-carrier protein] + H+ + NADPH <-> (R)-3-Hydroxydodecanoyl-[acyl-carrier protein] + NADP+ in the cytoplasm. 3-oxoacyl-[acyl-carrier-protein] reductase (n-C12:0) (EC 1.1.1.100), encoded by Q7K_RS0111740 or Q7K_RS0119090 or Q7K_RS0117980 or Q7K_RS0120250 or Q7K_RS0105670 or Q7K_RS0105490 or Q7K_RS0113515 or Q7K_RS0108680 or Q7K_RS0109870 or Q7K_RS0100755 or Q7K_RS0100770 or Q7K_RS0120765 or Q7K_RS0120915 or Q7K_RS0104820. MetaNetX MNXR68184.
- (R)-3-Hydroxydodecanoyl-[acyl-carrier protein] -> H2O + trans-Dodec-2-enoyl-[acyl-carrier protein] in the cytoplasm. 3-hydroxyacyl-[acyl-carrier-protein] dehydratase (n-C12:0) (EC 4.2.1.59), no gene assigned. MetaNetX MNXR68168.
- H+ + NADH + trans-Dodec-2-enoyl-[acyl-carrier protein] -> Dodecanoyl-ACP (n-C12:0ACP) + NAD+ in the cytoplasm. enoyl-[acyl-carrier-protein] reductase (NADH) (n-C12:0) (EC 1.3.1.9), encoded by Q7K_RS0101600 or Q7K_RS0104635. MetaNetX MNXR68770.
- Dodecanoyl-ACP (n-C12:0ACP) + H+ + Malonyl-[acyl-carrier protein] -> 3-Oxotetradecanoyl-[acyl-carrier protein] + acyl carrier protein + CO2 in the cytoplasm. 3-oxoacyl-[acyl-carrier-protein] synthase (n-C14:0) (EC 2.3.1.41), encoded by ((Q7K_RS0104830 or Q7K_RS0119725) and Q7K_RS0119060) or Q7K_RS0101605 or Q7K_RS0122090. MetaNetX MNXR81382.
- 3-Oxotetradecanoyl-[acyl-carrier protein] + H+ + NADPH <-> (R)-3-Hydroxytetradecanoyl-[acyl-carrier protein] + NADP+ in the cytoplasm. 3-oxoacyl-[acyl-carrier-protein] reductase (n-C14:0) (EC 1.1.1.100), encoded by Q7K_RS0120250 or Q7K_RS0117980 or Q7K_RS0119090 or Q7K_RS0111740 or Q7K_RS0105670 or Q7K_RS0105490 or Q7K_RS0109870 or Q7K_RS0108680 or Q7K_RS0113515 or Q7K_RS0100755 or Q7K_RS0120915 or Q7K_RS0120765 or Q7K_RS0100770 or Q7K_RS0104820. MetaNetX MNXR68185.
- (R)-3-Hydroxytetradecanoyl-[acyl-carrier protein] -> H2O + trans-Tetradec-2-enoyl-[acyl-carrier protein] in the cytoplasm. 3-hydroxyacyl-[acyl-carrier-protein] dehydratase (n-C14:0) (EC 4.2.1.59), no gene assigned. MetaNetX MNXR68170.
- H+ + NADH + trans-Tetradec-2-enoyl-[acyl-carrier protein] -> Myristoyl-ACP (n-C14:0ACP) + NAD+ in the cytoplasm. enoyl-[acyl-carrier-protein] reductase (NADH) (n-C14:0) (EC 1.3.1.9), encoded by Q7K_RS0101600 or Q7K_RS0104635. MetaNetX MNXR68773.
- H+ + Malonyl-[acyl-carrier protein] + Myristoyl-ACP (n-C14:0ACP) -> 3-Oxohexadecanoyl-[acyl-carrier protein] + acyl carrier protein + CO2 in the cytoplasm. 3-oxoacyl-[acyl-carrier-protein] synthase (n-C16:0) (EC 2.3.1.41), encoded by (Q7K_RS0119060 and (Q7K_RS0104830 or Q7K_RS0119725)) or Q7K_RS0101605 or Q7K_RS0122090. MetaNetX MNXR81383.
- 3-Oxohexadecanoyl-[acyl-carrier protein] + H+ + NADPH <-> R-3-hydroxypalmitoyl-[acyl-carrier protein] + NADP+ in the cytoplasm. 3-oxoacyl-[acyl-carrier-protein] reductase (n-C16:0) (EC 1.1.1.100), encoded by Q7K_RS0120250 or Q7K_RS0117980 or Q7K_RS0119090 or Q7K_RS0111740 or Q7K_RS0105670 or Q7K_RS0105490 or Q7K_RS0109870 or Q7K_RS0113515 or Q7K_RS0108680 or Q7K_RS0100755 or Q7K_RS0120915 or Q7K_RS0120765 or Q7K_RS0100770 or Q7K_RS0104820. MetaNetX MNXR68186.
- R-3-hydroxypalmitoyl-[acyl-carrier protein] -> H2O + trans-Hexadec-2-enoyl-[acyl-carrier protein] in the cytoplasm. 3-hydroxyacyl-[acyl-carrier-protein] dehydratase (n-C16:0) (EC 4.2.1.59), no gene assigned. MetaNetX MNXR68172.
- H+ + NADH + trans-Hexadec-2-enoyl-[acyl-carrier protein] -> NAD+ + Palmitoyl-ACP (n-C16:0ACP) in the cytoplasm. enoyl-[acyl-carrier-protein] reductase (NADH) (n-C16:0) (EC 1.3.1.9), encoded by Q7K_RS0101600 or Q7K_RS0104635. MetaNetX MNXR74372.
- H+ + Malonyl-[acyl-carrier protein] + Palmitoyl-ACP (n-C16:0ACP) -> 3-Oxooctadecanoyl-[acyl-carrier protein] + acyl carrier protein + CO2 in the cytoplasm. 3-oxoacyl-[acyl-carrier-protein] synthase (n-C18:0) (EC 2.3.1.41), encoded by Q7K_RS0119060 and (Q7K_RS0104830 or Q7K_RS0119725). MetaNetX MNXR79893.
- 3-Oxooctadecanoyl-[acyl-carrier protein] + H+ + NADPH <-> (R)-3-Hydroxyoctadecanoyl-[acyl-carrier protein] + NADP+ in the cytoplasm. 3-oxoacyl-[acyl-carrier-protein] reductase (n-C18:0) (EC 1.1.1.100), encoded by Q7K_RS0105490 or Q7K_RS0109870 or Q7K_RS0108680 or Q7K_RS0113515 or Q7K_RS0120250 or Q7K_RS0117980 or Q7K_RS0119090 or Q7K_RS0111740 or Q7K_RS0105670 or Q7K_RS0120765 or Q7K_RS0120915 or Q7K_RS0100770 or Q7K_RS0104820 or Q7K_RS0100755. MetaNetX MNXR27735.
- (R)-3-Hydroxyoctadecanoyl-[acyl-carrier protein] -> H2O + trans-octadec-2-enoyl-[acyl-carrier protein] in the cytoplasm. 3-hydroxyacyl-[acyl-carrier-protein] dehydratase (n-C18:0) (EC 4.2.1.59), no gene assigned. MetaNetX MNXR27736.
- H+ + NADH + trans-octadec-2-enoyl-[acyl-carrier protein] -> NAD+ + Octadecanoyl-ACP (n-C18:0ACP) in the cytoplasm. enoyl-[acyl-carrier-protein] reductase (NADH) (n-C18:0) (EC 1.3.1.9), encoded by Q7K_RS0101600 or Q7K_RS0104635. MetaNetX MNXR27738.
- H+ + NADPH + trans-octadec-2-enoyl-[acyl-carrier protein] -> NADP+ + Octadecanoyl-ACP (n-C18:0ACP) in the cytoplasm. enoyl-[acyl-carrier-protein] reductase (NADPH) (n-C18:0) (EC 1.3.1.10), encoded by Q7K_RS0106125. MetaNetX MNXR27737.
- H+ + NADPH + trans-Hexadec-2-enoyl-[acyl-carrier protein] -> NADP+ + Palmitoyl-ACP (n-C16:0ACP) in the cytoplasm. enoyl-[acyl-carrier-protein] reductase (NADPH) (n-C16:0) (EC 1.3.1.10), encoded by Q7K_RS0106125. MetaNetX MNXR74373.
- H+ + NADPH + trans-Tetradec-2-enoyl-[acyl-carrier protein] -> Myristoyl-ACP (n-C14:0ACP) + NADP+ in the cytoplasm. enoyl-[acyl-carrier-protein] reductase (NADPH) (n-C14:0) (EC 1.3.1.10), encoded by Q7K_RS0106125. MetaNetX MNXR68774.
- H+ + NADPH + trans-Dodec-2-enoyl-[acyl-carrier protein] -> Dodecanoyl-ACP (n-C12:0ACP) + NADP+ in the cytoplasm. enoyl-[acyl-carrier-protein] reductase (NADPH) (n-C12:0) (EC 1.3.1.10), encoded by Q7K_RS0106125. MetaNetX MNXR68771.
- H+ + NADPH + trans-Dec-2-enoyl-[acyl-carrier protein] -> Decanoyl-ACP (n-C10:0ACP) + NADP+ in the cytoplasm. enoyl-[acyl-carrier-protein] reductase (NADPH) (n-C10:0) (EC 1.3.1.10), encoded by Q7K_RS0106125. MetaNetX MNXR68769.
- H+ + NADPH + trans-Oct-2-enoyl-[acyl-carrier protein] -> NADP+ + Octanoyl-ACP (n-C8:0ACP) in the cytoplasm. enoyl-[acyl-carrier-protein] reductase (NADPH) (n-C8:0) (EC 1.3.1.10), encoded by Q7K_RS0106125. MetaNetX MNXR68783.
- H+ + NADPH + trans-Hex-2-enoyl-[acyl-carrier protein] -> Hexanoyl-ACP (n-C6:0ACP) + NADP+ in the cytoplasm. enoyl-[acyl-carrier-protein] reductase (NADPH) (n-C6:0) (EC 1.3.1.10), encoded by Q7K_RS0106125. MetaNetX MNXR68781.
- But-2-enoyl-[acyl-carrier protein] + H+ + NADPH -> Butyryl-ACP (n-C4:0ACP) + NADP+ in the cytoplasm. enoyl-[acyl-carrier-protein] reductase (NADPH) (n-C4:0) (EC 1.3.1.10), encoded by Q7K_RS0106125. MetaNetX MNXR1844.
- arachidyl coenzyme A + H2O <-> arachidate + CoA + H+ in the cytoplasm. Palmitoyl Coenzyme A Hydrolase, encoded by WP_010661377.1 or IR196_RS07995 [WP_029376194.1]. MetaNetX MNXR103462.
- docosanoylcoa + H2O <-> CoA + Behenic acid + H+ in the cytoplasm. Palmitoyl Coenzyme A Hydrolase, encoded by Q7K_RS0102590 or fghA [WP_010657977.1]. MetaNetX MNXR103463.
- H2O + tetracosanoyl-CoA (n-C24:0CoA) <-> CoA + H+ + lignocerate in the cytoplasm. Palmitoyl Coenzyme A Hydrolase (EC 3.1.2.2), encoded by fghA [WP_010657977.1] or Q7K_RS0102590.
- H2O + nervonyl coenzyme A <-> CoA + H+ + nervonate in the cytoplasm. RE3237, encoded by Q7K_RS0102590 or fghA [WP_010657977.1]. MetaNetX MNXR103843.
- 11-cis-eicosenoyl-CoA + H2O <-> Eicosenoic acid + CoA + H+ in the cytoplasm. RE3238, encoded by Q7K_RS0102590 or fghA [WP_010657977.1]. MetaNetX MNXR103844.
- cis-13-docosenoyl-CoA + H2O <-> CoA + docosenoic acid (C22:1) + H+ in the cytoplasm. RE3239, encoded by fghA [WP_010657977.1] or Q7K_RS0102590. MetaNetX MNXR103845.

Subsystem: Fatty acid synthesis